Organism: Roseicitreum antarcticum. Proteins placed by automatic annotation (unreviewed entries).

Sub-pathway: protoheme from protoporphyrin-IX
Step 1 of 1: protoporphyrin ferrochelatase (EC 4.98.1.1); coproporphyrin ferrochelatase (EC 4.99.1.9). Genes: hemH (SAMN04488238_10733, A0A1H3AL52)
  heme b + 2 H(+) = protoporphyrin IX + Fe(2+) [RHEA:22584]
  Fe-coproporphyrin III + 2 H(+) = coproporphyrin III + Fe(2+) [RHEA:49572]

Pathway: protoheme biosynthesis (porphyrin-containing compound metabolism) in Roseicitreum antarcticum.
